Glycine biosynthesis in Brevibacterium casei S18

Class: Amino-acid biosynthesis. Proteins placed by automatic annotation (unreviewed entries).

Sub-pathway: glycine from L-serine
Step 1 of 1: glycine hydroxymethyltransferase (EC 2.1.2.1). Genes: glyA (C272_11603, K9AYF1)
  (6R)-5,10-methylene-5,6,7,8-tetrahydrofolate + glycine + H2O = (6S)-5,6,7,8-tetrahydrofolate + L-serine [RHEA:15481]
